Cysteine biosynthesis in Cupriavidus necator N-1

Genome GCF_000219215.1 (Betaproteobacteria); 7 of 8 orthologous groups present.

- CysN, Sulfate adenylyltransferase large subunit (COG2895; EC 2.7.7.4): CNE_RS14355 (WP_013957828.1, 434 aa), CNE_RS20905 (WP_013952269.1, 644 aa)
- CysC, Adenylylsulfate kinase (COG0529; EC 2.7.1.25): CNE_RS20905 (WP_013952269.1, 644 aa)
- CysH, Phosphoadenylyl sulfate (PAPS) reductase (COG0175; EC 1.8.4.8): CNE_RS14360 (WP_013957829.1, 321 aa), CNE_RS14365 (WP_013957830.1, 267 aa), CNE_RS38035 (WP_013954376.1, 588 aa)
- CysJ, Sulfite reductase alpha subunit (flavoprotein) (COG0369; EC 1.8.1.2): CNE_RS22825 (WP_013952645.1, 1095 aa), CNE_RS29775 (WP_013954016.1, 527 aa)
- CysI, Sulfite reductase beta subunit (hemoprotein) (COG0155; EC 1.8.1.2): CNE_RS08065 (WP_013956632.1, 579 aa), CNE_RS14375 (WP_013957832.1, 560 aa)
- CysE, Serine acetyltransferase (COG1045; EC 2.3.1.30): CNE_RS05940 (WP_013956228.1, 247 aa)
- CysK, Cysteine synthase (COG0031; EC 2.5.1.47): CNE_RS03990 (WP_013955858.1, 300 aa), CNE_RS09165 (WP_013956851.1, 333 aa), CNE_RS12310 (WP_013957436.1, 378 aa), CNE_RS29500 (WP_013953962.1, 305 aa)
Not found in this genome: MET3 (COG2046)
